A KEGG organism pathway
Organism: Streptomyces genisteinicus (Prokaryotes > Bacteria > Actinomycetota > Streptomyces)
The steps and any description are KEGG's general ones. This genome's genes are matched to them by orthology.

[Reaction sequence 1]
Step 1: L-Aspartate => 4-Phospho-L-aspartate. ATP + L-Aspartate <=> ADP + 4-Phospho-L-aspartate (R00480, EC 2.7.2.4). Catalysed by aspartate kinase: IAG43_16750.
Step 2: 4-Phospho-L-aspartate => L-Aspartate 4-semialdehyde. L-Aspartate 4-semialdehyde + Orthophosphate + NADP+ <=> 4-Phospho-L-aspartate + NADPH + H+ (R02291, EC 1.2.1.11). Catalysed by aspartate-semialdehyde dehydrogenase: IAG43_16755, IAG43_10485.
Step 3: L-Aspartate 4-semialdehyde => (2S,4S)-4-Hydroxy-2,3,4,5-tetrahydrodipicolinate. L-Aspartate 4-semialdehyde + Pyruvate <=> (2S,4S)-4-Hydroxy-2,3,4,5-tetrahydrodipicolinate + H2O (R10147, EC 4.3.3.7). Catalysed by 4-hydroxy-tetrahydrodipicolinate synthase: dapA (IAG43_23675), IAG43_28755, IAG43_03655, dapA (IAG43_06955).
Step 4: (2S,4S)-4-Hydroxy-2,3,4,5-tetrahydrodipicolinate => 2,3,4,5-Tetrahydrodipicolinate. 2,3,4,5-Tetrahydrodipicolinate + NAD+ + H2O <=> (2S,4S)-4-Hydroxy-2,3,4,5-tetrahydrodipicolinate + NADH + H+ (R04198, EC 1.17.1.8). Catalysed by 4-hydroxy-tetrahydrodipicolinate reductase: IAG43_23650. Alternatively: 2,3,4,5-Tetrahydrodipicolinate + NADP+ + H2O <=> (2S,4S)-4-Hydroxy-2,3,4,5-tetrahydrodipicolinate + NADPH + H+ (R04199, EC 1.17.1.8). Catalysed by 4-hydroxy-tetrahydrodipicolinate reductase: IAG43_23650.
Step 5: 2,3,4,5-Tetrahydrodipicolinate => N-Succinyl-2-L-amino-6-oxoheptanedioate. Succinyl-CoA + 2,3,4,5-Tetrahydrodipicolinate + H2O <=> CoA + N-Succinyl-2-L-amino-6-oxoheptanedioate (R04365, EC 2.3.1.117). Catalysed by 2,3,4,5-tetrahydropyridine-2,6-dicarboxylate N-succinyltransferase: dapD (IAG43_06975).
Step 6: N-Succinyl-2-L-amino-6-oxoheptanedioate <=> N-Succinyl-LL-2,6-diaminoheptanedioate. N-Succinyl-LL-2,6-diaminoheptanedioate + 2-Oxoglutarate <=> N-Succinyl-2-L-amino-6-oxoheptanedioate + L-Glutamate (R04475, EC 2.6.1.17). Catalysed by acetylornithine/N-succinyldiaminopimelate aminotransferase: IAG43_05240; N-succinyldiaminopimelate aminotransferase: IAG43_16535.
Step 7: N-Succinyl-LL-2,6-diaminoheptanedioate => LL-2,6-Diaminoheptanedioate. N-Succinyl-LL-2,6-diaminoheptanedioate + H2O <=> Succinate + LL-2,6-Diaminoheptanedioate (R02734, EC 3.5.1.18). Catalysed by succinyl-diaminopimelate desuccinylase: IAG43_20970.
Step 8: LL-2,6-Diaminoheptanedioate <=> meso-2,6-Diaminoheptanedioate (R02735, EC 5.1.1.7). Catalysed by diaminopimelate epimerase: IAG43_23890.
Step 9: meso-2,6-Diaminoheptanedioate => L-Lysine. meso-2,6-Diaminoheptanedioate <=> L-Lysine + CO2 (R00451, EC 4.1.1.20). Catalysed by diaminopimelate decarboxylase: lysA (IAG43_21825), IAG43_27835, IAG43_33885, IAG43_02575.

[Reaction sequence 2 (genes listed for only part of it)]
Step 1: L-2-Aminoadipate => LysW-gamma-L-alpha-aminoadipate. L-2-Aminoadipate + alpha-Aminoadipate carrier protein LysW + ATP <=> LysW-gamma-L-alpha-aminoadipate + ADP + Orthophosphate (R09775, EC 6.3.2.43). Catalysed by [lysine-biosynthesis-protein LysW]---L-2-aminoadipate ligase: IAG43_00720.
Step 2: LysW-gamma-L-alpha-aminoadipate => LysW-gamma-L-alpha-aminoadipyl 6-phosphate. LysW-gamma-L-alpha-aminoadipate + ATP <=> LysW-gamma-L-alpha-aminoadipyl 6-phosphate + ADP (R09776, EC 2.7.2.17). Catalysed by [amino group carrier protein]-L-2-aminoadipate/L-glutamate 6-kinase: IAG43_00730.
Step 3: LysW-gamma-L-alpha-aminoadipyl 6-phosphate => LysW-gamma-L-alpha-aminoadipate 6-semialdehyde. LysW-gamma-L-alpha-aminoadipyl 6-phosphate + NADPH + H+ <=> LysW-gamma-L-alpha-aminoadipate 6-semialdehyde + NADP+ + Orthophosphate (R09777, EC 1.2.1.103). Catalysed by [amino group carrier protein]-6-phospho-L-2-aminoadipate/5-phospho-L-glutamate reductase: argC (IAG43_00725).
Step 4: LysW-gamma-L-alpha-aminoadipate 6-semialdehyde => LysW-gamma-L-lysine. Reaction R09778. No gene is listed for this step.
Step 5: LysW-gamma-L-lysine => L-Lysine. Reaction R09779. No gene is listed for this step.

[Further reactions]
  N6-(L-1,3-Dicarboxypropyl)-L-lysine <=> L-Lysine. N6-(L-1,3-Dicarboxypropyl)-L-lysine + NAD+ + H2O <=> L-Lysine + 2-Oxoglutarate + NADH + H+ (R00715, EC 1.5.1.7). Catalysed by saccharopine dehydrogenase (NAD+, L-lysine forming): IAG43_31770.
  meso-2,6-Diaminoheptanedioate => UDP-N-acetylmuramoyl-L-alanyl-gamma-D-glutamyl-meso-2,6-diaminopimelate. ATP + UDP-N-acetylmuramoyl-L-alanyl-D-glutamate + meso-2,6-Diaminoheptanedioate <=> ADP + Orthophosphate + UDP-N-acetylmuramoyl-L-alanyl-gamma-D-glutamyl-meso-2,6-diaminopimelate (R02788, EC 6.3.2.13). Catalysed by UDP-N-acetylmuramoyl-L-alanyl-D-glutamate--2,6-diaminopimelate ligase: IAG43_07810.
  UDP-N-acetylmuramoyl-L-alanyl-gamma-D-glutamyl-meso-2,6-diaminopimelate => UDP-N-acetylmuramoyl-L-alanyl-D-glutamyl-6-carboxy-L-lysyl-D-alanyl-D-alanine. ATP + UDP-N-acetylmuramoyl-L-alanyl-gamma-D-glutamyl-meso-2,6-diaminopimelate + D-Alanyl-D-alanine <=> ADP + Orthophosphate + UDP-N-acetylmuramoyl-L-alanyl-D-glutamyl-6-carboxy-L-lysyl-D-alanyl-D-alanine (R04617, EC 6.3.2.10). Catalysed by UDP-N-acetylmuramoyl-tripeptide--D-alanyl-D-alanine ligase: IAG43_07805.
  L-Homoserine <=> L-Aspartate 4-semialdehyde. L-Homoserine + NAD+ <=> L-Aspartate 4-semialdehyde + NADH + H+ (R01773, EC 1.1.1.3). Catalysed by homoserine dehydrogenase: IAG43_21830.
  L-Homoserine <=> L-Aspartate 4-semialdehyde. L-Homoserine + NADP+ <=> L-Aspartate 4-semialdehyde + NADPH + H+ (R01775, EC 1.1.1.3). Catalysed by homoserine dehydrogenase: IAG43_21830.

[Other genes on the map]
  IAG43_00715: lysine biosynthesis protein LysW [K05826]

This pathway is Lysine biosynthesis - Streptomyces genisteinicus.
KEGG pathway sgj00300
Class: Metabolism > Amino acid metabolism

[Modules complete in this genome]
  Lysine biosynthesis, succinyl-DAP pathway, aspartate => lysine (M00016)
